EMBL GEMs Streptomyces vitaminophilus DSM 41686: Cell Envelope Biosynthesis
Organism: Streptomyces vitaminophilus DSM 41686
101 reactions and 45 genes.
The model file names no subsystems; reactions are grouped by the subsystem or pathway that their identifiers have in BiGG, VMH, KEGG or MetaCyc, so a group may be only a fragment of its pathway.

1. 3-oxoacyl-[acyl-carrier-protein] reductase (n-C4:0) (3OAR40), EC 1.1.1.100
   Acetoacetyl-ACP + H+ + Nicotinamide adenine dinucleotide phosphate - reduced <=> (3R)-3-Hydroxyacyl-[acyl-carrier protein] + Nicotinamide adenine dinucleotide phosphate  (cytosol)
   Genes: WP_018381607.1 or WP_018385943.1 or WP_018386726.1 or WP_078499872.1

2. 3-hydroxyacyl-[acyl-carrier-protein] dehydratase (n-C4:0) (3HAD40), EC 4.2.1.58
   (3R)-3-Hydroxyacyl-[acyl-carrier protein] => But-2-enoyl-[acyl-carrier protein] + H2O  (cytosol)

3. Enoyl-[acyl-carrier-protein] reductase (NADH) (n-C4:0) (EAR40x), EC 2.3.1.-
   But-2-enoyl-[acyl-carrier protein] + H+ + Nicotinamide adenine dinucleotide - reduced => Butyryl-ACP (n-C4:0ACP) + Nicotinamide adenine dinucleotide  (cytosol)

4. 3-oxoacyl-[acyl-carrier-protein] synthase (n-C6:0) (3OAS60), EC 2.3.1.86
   Butyryl-ACP (n-C4:0ACP) + H+ + Malonyl-[acyl-carrier protein] => 3-Oxohexanoyl-[acyl-carrier protein] + Acyl carrier protein + CO2  (cytosol)
   Genes: WP_018386595.1 or WP_018386615.1 or WP_078500757.1

5. 3-oxoacyl-[acyl-carrier-protein] reductase (n-C6:0) (3OAR60), EC 2.3.1.86
   3-Oxohexanoyl-[acyl-carrier protein] + H+ + Nicotinamide adenine dinucleotide phosphate - reduced <=> (R)-3-Hydroxyhexanoyl-[acyl-carrier protein] + Nicotinamide adenine dinucleotide phosphate  (cytosol)
   Genes: WP_018381607.1 or WP_018385943.1 or WP_018386726.1 or WP_078499872.1

6. 3-hydroxyacyl-[acyl-carrier-protein] dehydratase (n-C6:0) (3HAD60), EC 4.2.1.59
   (R)-3-Hydroxyhexanoyl-[acyl-carrier protein] => H2O + Trans-Hex-2-enoyl-[acyl-carrier protein]  (cytosol)

7. Enoyl-[acyl-carrier-protein] reductase (NADH) (n-C6:0) (EAR60x), EC 2.3.1.-
   H+ + Nicotinamide adenine dinucleotide - reduced + Trans-Hex-2-enoyl-[acyl-carrier protein] => Hexanoyl-ACP (n-C6:0ACP) + Nicotinamide adenine dinucleotide  (cytosol)

8. 3-oxoacyl-[acyl-carrier-protein] synthase (n-C8:0) (3OAS80), EC 2.3.1.86
   H+ + Hexanoyl-ACP (n-C6:0ACP) + Malonyl-[acyl-carrier protein] => 3-Oxooctanoyl-[acyl-carrier protein] + Acyl carrier protein + CO2  (cytosol)
   Genes: WP_018386595.1 or WP_018386615.1 or WP_078500757.1

9. 3-oxoacyl-[acyl-carrier-protein] reductase (n-C8:0) (3OAR80), EC 2.3.1.86
   3-Oxooctanoyl-[acyl-carrier protein] + H+ + Nicotinamide adenine dinucleotide phosphate - reduced <=> (R)-3-Hydroxyoctanoyl-[acyl-carrier protein] + Nicotinamide adenine dinucleotide phosphate  (cytosol)
   Genes: WP_018381607.1 or WP_018385943.1 or WP_018386726.1 or WP_078499872.1

10. Acyl-[acyl-carrier-protein] synthetase (n-C14:0) (AACPS1), EC 6.2.1.20
   Acyl carrier protein + ATP + Tetradecanoate (n-C14:0) => AMP + Myristoyl-ACP (n-C14:0ACP) + Diphosphate  (cytosol)
   Genes: WP_018381610.1 or WP_018386107.1

11. 3-oxoacyl-[acyl-carrier-protein] synthase (n-C16:0) (3OAS160), EC 2.3.1.86
   H+ + Malonyl-[acyl-carrier protein] + Myristoyl-ACP (n-C14:0ACP) => 3-Oxohexadecanoyl-[acyl-carrier protein] + Acyl carrier protein + CO2  (cytosol)
   Genes: WP_018386595.1 or WP_018386615.1 or WP_078500757.1

12. 3-oxoacyl-[acyl-carrier-protein] reductase (n-C16:0) (3OAR160), EC 2.3.1.86
   3-Oxohexadecanoyl-[acyl-carrier protein] + H+ + Nicotinamide adenine dinucleotide phosphate - reduced <=> R-3-hydroxypalmitoyl-[acyl-carrier protein] + Nicotinamide adenine dinucleotide phosphate  (cytosol)
   Genes: WP_018381607.1 or WP_018385943.1 or WP_018386726.1 or WP_078499872.1

13. 3-hydroxyacyl-[acyl-carrier-protein] dehydratase (n-C16:0) (3HAD160), EC 4.2.1.59
   R-3-hydroxypalmitoyl-[acyl-carrier protein] => H2O + Trans-Hexadec-2-enoyl-[acyl-carrier protein]  (cytosol)

14. Enoyl-[acyl-carrier-protein] reductase (NADPH) (n-C16:0) (EAR160y), EC 1.3.1.10
   H+ + Nicotinamide adenine dinucleotide phosphate - reduced + Trans-Hexadec-2-enoyl-[acyl-carrier protein] => Nicotinamide adenine dinucleotide phosphate + Palmitoyl-ACP (n-C16:0ACP)  (cytosol)

15. 3-oxoacyl-[acyl-carrier-protein] synthase (n-C18:0) (3OAS180), EC 2.3.1.41
   H+ + Malonyl-[acyl-carrier protein] + Palmitoyl-ACP (n-C16:0ACP) => 3-Oxooctadecanoyl-[acyl-carrier protein] + Acyl carrier protein + CO2  (cytosol)
   Genes: WP_018386595.1 or WP_018386615.1 or WP_078500757.1

16. 3-oxoacyl-[acyl-carrier-protein] reductase (n-C18:0) (3OAR180), EC 1.1.1.100
   3-Oxooctadecanoyl-[acyl-carrier protein] + H+ + Nicotinamide adenine dinucleotide phosphate - reduced <=> (R)-3-Hydroxyoctadecanoyl-[acyl-carrier protein] + Nicotinamide adenine dinucleotide phosphate  (cytosol)
   Genes: WP_018381607.1 or WP_018385943.1 or WP_018386726.1 or WP_078499872.1

17. 3-hydroxyacyl-[acyl-carrier-protein] dehydratase (n-C18:0) (3HAD180), EC 4.2.1.61
   (R)-3-Hydroxyoctadecanoyl-[acyl-carrier protein] => H2O + Trans-octadec-2-enoyl-[acyl-carrier protein]  (cytosol)

18. Enoyl-[acyl-carrier-protein] reductase (NADH) (n-C18:0) (EAR180x), EC 1.3.1.9
   H+ + Nicotinamide adenine dinucleotide - reduced + Trans-octadec-2-enoyl-[acyl-carrier protein] => Nicotinamide adenine dinucleotide + Octadecanoyl-ACP (n-C18:0ACP)  (cytosol)

19. Acyl-[acyl-carrier-protein] synthetase  (n-C14:1) (AACPS2), EC 6.2.1.20
   Acyl carrier protein + ATP + Tetradecenoate (n-C14:1) => AMP + Diphosphate + Cis-tetradec-7-enoyl-[acyl-carrier protein] (n-C14:1)  (cytosol)
   Genes: WP_018381610.1 or WP_018386107.1

20. 3-oxoacyl-[acyl-carrier-protein] synthase (n-C16:1) (3OAS161), EC 2.3.1.41
   H+ + Malonyl-[acyl-carrier protein] + Cis-tetradec-7-enoyl-[acyl-carrier protein] (n-C14:1) => 3-oxo-cis-palm-9-eoyl-[acyl-carrier protein] + Acyl carrier protein + CO2  (cytosol)
   Genes: WP_018386595.1 or WP_018386615.1 or WP_078500757.1

21. 3-oxoacyl-[acyl-carrier-protein] reductase (n-C16:1) (3OAR161), EC 1.1.1.100
   3-oxo-cis-palm-9-eoyl-[acyl-carrier protein] + H+ + Nicotinamide adenine dinucleotide phosphate - reduced => (R)-3-hydroxy-cis-palm-9-eoyl-[acyl-carrier protein] + Nicotinamide adenine dinucleotide phosphate  (cytosol)
   Genes: WP_018381607.1 or WP_018385943.1 or WP_018386726.1 or WP_078499872.1

22. 3-hydroxyacyl-[acyl-carrier-protein] dehydratase (n-C16:1) (3HAD161), EC 4.2.1.61
   (R)-3-hydroxy-cis-palm-9-eoyl-[acyl-carrier protein] => H2O + Trans-3-cis-9-palmitoleoyl-[acyl-carrier protein]  (cytosol)

23. Enoyl-[acyl-carrier-protein] reductase (NADPH) (n-C16:1) (EAR161y), EC 1.3.1.10
   H+ + Nicotinamide adenine dinucleotide phosphate - reduced + Trans-3-cis-9-palmitoleoyl-[acyl-carrier protein] => Cis-hexadec-9-enoyl-[acyl-carrier protein] (n-C16:1) + Nicotinamide adenine dinucleotide phosphate  (cytosol)

24. 3-oxoacyl-[acyl-carrier-protein] synthase (n-C18:1) (3OAS181), EC 2.3.1.179
   H+ + Cis-hexadec-9-enoyl-[acyl-carrier protein] (n-C16:1) + Malonyl-[acyl-carrier protein] => 3-oxo-cis-vacc-11-enoyl-[acyl-carrier protein] + Acyl carrier protein + CO2  (cytosol)
   Genes: WP_018386595.1 or WP_018386615.1 or WP_078500757.1

25. 3-oxoacyl-[acyl-carrier-protein] reductase (n-C18:1) (3OAR181), EC 1.1.1.100
   3-oxo-cis-vacc-11-enoyl-[acyl-carrier protein] + H+ + Nicotinamide adenine dinucleotide phosphate - reduced => (R)-3-hydroxy-cis-vacc-11-enoyl-[acyl-carrier protein] + Nicotinamide adenine dinucleotide phosphate  (cytosol)
   Genes: WP_018381607.1 or WP_018385943.1 or WP_018386726.1 or WP_078499872.1

26. 3-hydroxyacyl-[acyl-carrier-protein] dehydratase (n-C18:1) (3HAD181), EC 4.2.1.61
   (R)-3-hydroxy-cis-vacc-11-enoyl-[acyl-carrier protein] => H2O + Trans-3-cis-11-vacceoyl-[acyl-carrier protein]  (cytosol)

27. Enoyl-[acyl-carrier-protein] reductase (NADH) (n-C18:1) (EAR181x), EC 1.3.1.9
   H+ + Nicotinamide adenine dinucleotide - reduced + Trans-3-cis-11-vacceoyl-[acyl-carrier protein] => Nicotinamide adenine dinucleotide + Cis-octadec-11-enoyl-[acyl-carrier protein] (n-C18:1)  (cytosol)

28. Acyl-[acyl-carrier-protein] synthetase  (n-C16:0) (AACPS3), EC 6.2.1.20
   Acyl carrier protein + ATP + Hexadecanoate (n-C16:0) => AMP + Palmitoyl-ACP (n-C16:0ACP) + Diphosphate  (cytosol)
   Genes: WP_018381610.1 or WP_018386107.1

29. Acyl-[acyl-carrier-protein] synthetase  (n-C16:1) (AACPS4)
   Acyl carrier protein + ATP + Hexadecenoate (n-C16:1) => AMP + Cis-hexadec-9-enoyl-[acyl-carrier protein] (n-C16:1) + Diphosphate  (cytosol)
   Genes: WP_018381610.1 or WP_018386107.1

30. Acyl-[acyl-carrier-protein] synthetase  (n-C18:1) (AACPS5)
   Acyl carrier protein + ATP + Octadecenoate (n-C18:1) => AMP + Cis-octadec-11-enoyl-[acyl-carrier protein] (n-C18:1) + Diphosphate  (cytosol)
   Genes: WP_018381610.1 or WP_018386107.1

31. Acyl-[acyl-carrier-protein] synthetase  (n-C18:0) (AACPS6), EC 6.2.1.20
   Acyl carrier protein + ATP + Octadecanoate (n-C18:0) => AMP + Octadecanoyl-ACP (n-C18:0ACP) + Diphosphate  (cytosol)
   Genes: WP_018381610.1 or WP_018386107.1

32. Acyl-[acyl-carrier-protein] synthetase  (n-C12:0) (AACPS7), EC 6.2.1.
   Acyl carrier protein + ATP + Dodecanoate (n-C12:0) => AMP + Dodecanoyl-ACP (n-C12:0ACP) + Diphosphate  (cytosol)
   Genes: WP_018381610.1 or WP_018386107.1

33. 3-oxoacyl-[acyl-carrier-protein] synthase (n-C14:0) (3OAS140), EC 2.3.1.86
   Dodecanoyl-ACP (n-C12:0ACP) + H+ + Malonyl-[acyl-carrier protein] => 3-Oxotetradecanoyl-[acyl-carrier protein] + Acyl carrier protein + CO2  (cytosol)
   Genes: WP_018386595.1 or WP_018386615.1 or WP_078500757.1

34. 3-oxoacyl-[acyl-carrier-protein] reductase (n-C14:0) (3OAR140), EC 2.3.1.86
   3-Oxotetradecanoyl-[acyl-carrier protein] + H+ + Nicotinamide adenine dinucleotide phosphate - reduced <=> (R)-3-Hydroxytetradecanoyl-[acyl-carrier protein] + Nicotinamide adenine dinucleotide phosphate  (cytosol)
   Genes: WP_018381607.1 or WP_018385943.1 or WP_018386726.1 or WP_078499872.1

35. Acyl-[acyl-carrier-protein] synthetase  (n-C10:0) (AACPS8), EC 6.2.1.20
   Acyl carrier protein + ATP + Decanoate (n-C10:0) => AMP + Decanoyl-ACP (n-C10:0ACP) + Diphosphate  (cytosol)
   Genes: WP_018381610.1 or WP_018386107.1

36. 3-oxoacyl-[acyl-carrier-protein] synthase (n-C12:0) (3OAS120), EC 2.3.1.86
   Decanoyl-ACP (n-C10:0ACP) + H+ + Malonyl-[acyl-carrier protein] => 3-Oxododecanoyl-[acyl-carrier protein] + Acyl carrier protein + CO2  (cytosol)
   Genes: WP_018386595.1 or WP_018386615.1 or WP_078500757.1

37. 3-oxoacyl-[acyl-carrier-protein] reductase (n-C12:0) (3OAR120), EC 2.3.1.86
   3-Oxododecanoyl-[acyl-carrier protein] + H+ + Nicotinamide adenine dinucleotide phosphate - reduced <=> (R)-3-Hydroxydodecanoyl-[acyl-carrier protein] + Nicotinamide adenine dinucleotide phosphate  (cytosol)
   Genes: WP_018381607.1 or WP_018385943.1 or WP_018386726.1 or WP_078499872.1

38. Acyl-[acyl-carrier-protein] synthetase  (n-C8:0) (AACPS9), EC 6.2.1.
   Acyl carrier protein + ATP + Octanoate (n-C8:0) => AMP + Octanoyl-ACP (n-C8:0ACP) + Diphosphate  (cytosol)
   Genes: WP_018381610.1 or WP_018386107.1

39. 3-oxoacyl-[acyl-carrier-protein] synthase (n-C10:0) (3OAS100), EC 2.3.1.86
   H+ + Malonyl-[acyl-carrier protein] + Octanoyl-ACP (n-C8:0ACP) => 3-Oxodecanoyl-[acyl-carrier protein] + Acyl carrier protein + CO2  (cytosol)
   Genes: WP_018386595.1 or WP_018386615.1 or WP_078500757.1

40. 3-oxoacyl-[acyl-carrier-protein] reductase (n-C10:0) (3OAR100), EC 2.3.1.86
   3-Oxodecanoyl-[acyl-carrier protein] + H+ + Nicotinamide adenine dinucleotide phosphate - reduced <=> (R)-3-Hydroxydecanoyl-[acyl-carrier protein] + Nicotinamide adenine dinucleotide phosphate  (cytosol)
   Genes: WP_018381607.1 or WP_018385943.1 or WP_018386726.1 or WP_078499872.1

41. 3-hydroxyacyl-[acyl-carrier-protein] dehydratase (n-C10:0) (3HAD100), EC 4.2.1.59
   (R)-3-Hydroxydecanoyl-[acyl-carrier protein] => H2O + Trans-Dec-2-enoyl-[acyl-carrier protein]  (cytosol)

42. Trans-2-decenoyl-ACP isomerase (T2DECAI)
   Trans-Dec-2-enoyl-[acyl-carrier protein] <=> Cis-dec-3-enoyl-[acyl-carrier protein] (n-C10:1)  (cytosol)

43. 3-oxoacyl-[acyl-carrier-protein] synthase (n-C12:1) (3OAS121), EC 2.3.1.41
   Cis-dec-3-enoyl-[acyl-carrier protein] (n-C10:1) + H+ + Malonyl-[acyl-carrier protein] => 3-oxo-cis-dodec-5-enoyl-[acyl-carrier protein] + Acyl carrier protein + CO2  (cytosol)
   Genes: WP_018386595.1 or WP_018386615.1 or WP_078500757.1

44. 3-oxoacyl-[acyl-carrier-protein] reductase (n-C12:1) (3OAR121), EC 1.1.1.100
   3-oxo-cis-dodec-5-enoyl-[acyl-carrier protein] + H+ + Nicotinamide adenine dinucleotide phosphate - reduced => (R)-3-hydroxy-cis-dodec-5-enoyl-[acyl-carrier protein] + Nicotinamide adenine dinucleotide phosphate  (cytosol)
   Genes: WP_018381607.1 or WP_018385943.1 or WP_018386726.1 or WP_078499872.1

45. 3-hydroxyacyl-[acyl-carrier-protein] dehydratase (n-C12:1) (3HAD121), EC 4.2.1.61
   (R)-3-hydroxy-cis-dodec-5-enoyl-[acyl-carrier protein] => H2O + Trans-3-cis-5-dodecenoyl-[acyl-carrier protein]  (cytosol)

46. Enoyl-[acyl-carrier-protein] reductase (NADH) (n-C12:1) (EAR121x), EC 1.3.1.9
   H+ + Nicotinamide adenine dinucleotide - reduced + Trans-3-cis-5-dodecenoyl-[acyl-carrier protein] => Cis-dodec-5-enoyl-[acyl-carrier protein] (n-C12:1) + Nicotinamide adenine dinucleotide  (cytosol)

47. 3-oxoacyl-[acyl-carrier-protein] synthase (n-C14:1) (3OAS141), EC 2.3.1.41
   Cis-dodec-5-enoyl-[acyl-carrier protein] (n-C12:1) + H+ + Malonyl-[acyl-carrier protein] => 3-oxo-cis-myristol-7-eoyl-[acyl-carrier protein] + Acyl carrier protein + CO2  (cytosol)
   Genes: WP_018386595.1 or WP_018386615.1 or WP_078500757.1

48. 3-oxoacyl-[acyl-carrier-protein] reductase (n-C14:1) (3OAR141), EC 1.1.1.100
   3-oxo-cis-myristol-7-eoyl-[acyl-carrier protein] + H+ + Nicotinamide adenine dinucleotide phosphate - reduced => (R)-3-hydroxy-cis-myristol-7-eoyl-[acyl-carrier protein] + Nicotinamide adenine dinucleotide phosphate  (cytosol)
   Genes: WP_018381607.1 or WP_018385943.1 or WP_018386726.1 or WP_078499872.1

49. 3-hydroxyacyl-[acyl-carrier-protein] dehydratase (n-C14:1) (3HAD141), EC 4.2.1.61
   (R)-3-hydroxy-cis-myristol-7-eoyl-[acyl-carrier protein] => H2O + Trans-3-cis-7-myristoleoyl-[acyl-carrier protein]  (cytosol)

50. Enoyl-[acyl-carrier-protein] reductase (NADH) (n-C14:1) (EAR141x), EC 1.3.1.9
   H+ + Nicotinamide adenine dinucleotide - reduced + Trans-3-cis-7-myristoleoyl-[acyl-carrier protein] => Nicotinamide adenine dinucleotide + Cis-tetradec-7-enoyl-[acyl-carrier protein] (n-C14:1)  (cytosol)

51. D-alanine-D-alanine ligase (reversible) (ALAALAr), EC 6.3.2.4
   2 D-Alanine + ATP <=> ADP + D-Alanyl-D-alanine + H+ + Phosphate  (cytosol)
   Genes: WP_018384166.1 or WP_018385042.1

52. UDP-N-acetylmuramoyl-L-alanyl-D-glutamyl-meso-2,6-diaminopimeloyl-D-alanyl-D-alanine synthetase (UGMDDS), EC 6.3.2.10
   D-Alanyl-D-alanine + ATP + UDP-N-acetylmuramoyl-L-alanyl-D-gamma-glutamyl-meso-2,6-diaminopimelate => ADP + H+ + Phosphate + UDP-N-acetylmuramoyl-L-alanyl-D-glutamyl-meso-2,6-diaminopimeloyl-D-alanyl-D-alanine  (cytosol)
   Genes: WP_018382660.1

53. Phospho-N-acetylmuramoyl-pentapeptide-transferase (meso-2,6-diaminopimelate) (PAPPT3), EC 2.7.8.13
   Undecaprenyl phosphate + UDP-N-acetylmuramoyl-L-alanyl-D-glutamyl-meso-2,6-diaminopimeloyl-D-alanyl-D-alanine => Undecaprenyl-diphospho-N-acetylmuramoyl-L-alanyl-D-glutamyl-meso-2,6-diaminopimeloyl-D-alanyl-D-alanine + UMP  (cytosol)
   Genes: WP_018382661.1

54. UDP-N-acetylglucosamine-N-acetylmuramyl-(pentapeptide)pyrophosphoryl-undecaprenol N-acetylglucosamine transferase (UAGPT3), EC 2.4.1.227
   UDP-N-acetyl-D-glucosamine + Undecaprenyl-diphospho-N-acetylmuramoyl-L-alanyl-D-glutamyl-meso-2,6-diaminopimeloyl-D-alanyl-D-alanine => H+ + Undecaprenyl-diphospho-N-acetylmuramoyl-(N-acetylglucosamine)-L-ala-D-glu-meso-2,6-diaminopimeloyl-D-ala-D-ala + UDP  (cytosol)
   Genes: WP_026219946.1 or WP_051087468.1

55. PBP substrate translocator (UAAGMDt)
   Undecaprenyl-diphospho-N-acetylmuramoyl-(N-acetylglucosamine)-L-ala-D-glu-meso-2,6-diaminopimeloyl-D-ala-D-ala [cytosol] <=> Undecaprenyl-diphospho-N-acetylmuramoyl-(N-acetylglucosamine)-L-ala-D-glu-meso-2,6-diaminopimeloyl-D-ala-D-ala [extracellular space]
   Genes: WP_078500979.1

56. Murein polymerizing transglycosylase 2 (three linked units) (MPTG2ex)
   Two linked disacharide pentapeptide murein units (uncrosslinked, middle of chain) + Undecaprenyl-diphospho-N-acetylmuramoyl-(N-acetylglucosamine)-L-ala-D-glu-meso-2,6-diaminopimeloyl-D-ala-D-ala => H+ + Three linked disacharide pentapeptide murein units (uncrosslinked, middle of chain) + Undecaprenyl diphosphate  (extracellular space)
   Genes: WP_018386142.1

57. Murein crosslinking transpeptidase 1A:(A2pm->D-ala) (periplasm) (MCTP2Aex)
   Three linked disacharide pentapeptide murein units (uncrosslinked, middle of chain) => 2 D-Alanine + Three disacharide linked murein units (pentapeptide crosslinked tetrapeptide (A2pm->D-ala) tetrapeptide corsslinked tetrapeptide (A2pm->D-ala)) (middle of chain)  (extracellular space)
   Genes: WP_018386142.1

58. Murein D,D-carboxypeptidase (murein5px4px4p) (periplasm) (MDDCP2ex), EC 3.4.16.4
   H2O + Three disacharide linked murein units (pentapeptide crosslinked tetrapeptide (A2pm->D-ala) tetrapeptide corsslinked tetrapeptide (A2pm->D-ala)) (middle of chain) => D-Alanine + Three disacharide linked murein units (tetrapeptide crosslinked tetrapeptide (A2pm->D-ala) & tetrapeptide corsslinked tetrapeptide (A2pm->D-ala)) (middle of chain)  (extracellular space)
   Genes: WP_018381655.1

59. Murein polymerizing transglycosylase (MPTGex)
   2 Undecaprenyl-diphospho-N-acetylmuramoyl-(N-acetylglucosamine)-L-ala-D-glu-meso-2,6-diaminopimeloyl-D-ala-D-ala => 2 H+ + Two linked disacharide pentapeptide murein units (uncrosslinked, middle of chain) + 2 Undecaprenyl diphosphate  (extracellular space)
   Genes: WP_018386142.1

60. Murein crosslinking transpeptidase 1A:(A2pm->D-ala) (periplasm) (MCTP1Aex)
   Two linked disacharide pentapeptide murein units (uncrosslinked, middle of chain) => D-Alanine + Two disacharide linked murein units, pentapeptide crosslinked tetrapeptide (A2pm->D-ala) (middle of chain)  (extracellular space)
   Genes: WP_018386142.1

61. Murein D,D-carboxypeptidase (murein5px4p) (periplasm) (MDDCP1ex), EC 3.4.16.4
   H2O + Two disacharide linked murein units, pentapeptide crosslinked tetrapeptide (A2pm->D-ala) (middle of chain) => D-Alanine + Two disacharide linked murein units, tetrapeptide corsslinked tetrapeptide (A2pm->D-ala) (middle of chain)  (extracellular space)
   Genes: WP_018381655.1

62. Murein crosslinking transpeptidase 1B:(A2pm->A2pm) (periplasm) (MCTP1Bex)
   Two linked disacharide pentapeptide murein units (uncrosslinked, middle of chain) => D-Alanyl-D-alanine + Two disacharide linked murein units, pentapeptide corsslinked tripeptide (A2pm->A2pm) (middle of chain)  (extracellular space)
   Genes: WP_018386142.1

63. Murein D,D-carboxypeptidase (murein5p5p) (periplasm) (MDDCP3ex), EC 3.4.16.4
   H2O + Two linked disacharide pentapeptide murein units (uncrosslinked, middle of chain) => D-Alanine + Two linked disacharide pentapeptide and tetrapeptide murein units (uncrosslinked, middle of chain)  (extracellular space)
   Genes: WP_018381655.1

64. Murein D,D-carboxypeptidase (murein5p4p) (periplasm) (MDDCP4ex), EC 3.4.16.4
   H2O + Two linked disacharide pentapeptide and tetrapeptide murein units (uncrosslinked, middle of chain) => D-Alanine + Two linked disacharide tetrapeptide murein units (uncrosslinked, middle of chain)  (extracellular space)
   Genes: WP_018381655.1

65. Fatty-acid-CoA ligase (decanoate transport via vectoral Co-A coupling) (FACOAL100t2pp)
   ATP [cytosol] + Coenzyme A [cytosol] + Decanoate (n-C10:0) [periplasm] + H+ [periplasm] => AMP [cytosol] + Decanoyl-CoA (n-C10:0CoA) [cytosol] + H+ [cytosol] + Diphosphate [cytosol]
   Genes: WP_018382617.1 or WP_018383217.1 or WP_018383813.1 or WP_018385353.1

66. Fatty-acid-CoA thioesterase (decanoate) (FACOAE100), EC 3.1.2.2
   Decanoyl-CoA (n-C10:0CoA) + H2O => Coenzyme A + Decanoate (n-C10:0) + H+  (cytosol)
   Genes: WP_018384377.1

67. Fatty-acid-CoA ligase (dodecanoate transport via vectoral Co-A coupling) (FACOAL120t2pp)
   ATP [cytosol] + Coenzyme A [cytosol] + Dodecanoate (n-C12:0) [periplasm] + H+ [periplasm] => AMP [cytosol] + Dodecanoyl-CoA (n-C12:0CoA) [cytosol] + H+ [cytosol] + Diphosphate [cytosol]
   Genes: WP_018382617.1 or WP_018383217.1 or WP_018383813.1 or WP_018385353.1

68. Fatty-acid-CoA thioesterase (dodecanoate) (FACOAE120), EC 3.1.2.2
   Dodecanoyl-CoA (n-C12:0CoA) + H2O => Coenzyme A + Dodecanoate (n-C12:0) + H+  (cytosol)
   Genes: WP_018384377.1

69. Fatty-acid-CoA ligase (tetradecanoate transport via vectoral Co-A coupling) (FACOAL140t2pp)
   ATP [cytosol] + Coenzyme A [cytosol] + H+ [periplasm] + Tetradecanoate (n-C14:0) [periplasm] => AMP [cytosol] + H+ [cytosol] + Diphosphate [cytosol] + Tetradecanoyl-CoA (n-C14:0CoA) [cytosol]
   Genes: WP_018382617.1 or WP_018383217.1 or WP_018383813.1 or WP_018385353.1

70. Fatty-acid-CoA thioesterase (tetradecanoate) (FACOAE140), EC 3.1.2.2
   H2O + Tetradecanoyl-CoA (n-C14:0CoA) => Coenzyme A + H+ + Tetradecanoate (n-C14:0)  (cytosol)
   Genes: WP_018384377.1 or WP_078500525.1

71. Fatty-acid-CoA ligase (tetradecenoate transport via vectoral Co-A coupling) (FACOAL141t2pp)
   ATP [cytosol] + Coenzyme A [cytosol] + H+ [periplasm] + Tetradecenoate (n-C14:1) [periplasm] => AMP [cytosol] + H+ [cytosol] + Diphosphate [cytosol] + Tetradecenoyl-CoA (n-C14:1CoA) [cytosol]
   Genes: WP_018382617.1 or WP_018383217.1 or WP_018383813.1 or WP_018385353.1

72. Fatty-acid-CoA thioesterase (tetradecenoate) (FACOAE141)
   H2O + Tetradecenoyl-CoA (n-C14:1CoA) => Coenzyme A + H+ + Tetradecenoate (n-C14:1)  (cytosol)
   Genes: WP_018384377.1

73. Fatty-acid-CoA ligase (hexadecanoate transport via vectoral Co-A coupling) (FACOAL160t2pp)
   ATP [cytosol] + Coenzyme A [cytosol] + H+ [periplasm] + Hexadecanoate (n-C16:0) [periplasm] => AMP [cytosol] + H+ [cytosol] + Palmitoyl-CoA (n-C16:0CoA) [cytosol] + Diphosphate [cytosol]
   Genes: WP_018382617.1 or WP_018383217.1 or WP_018383813.1 or WP_018385353.1

74. Fatty-acid-CoA thioesterase (hexadecanoate) (FACOAE160), EC 3.1.2.22
   H2O + Palmitoyl-CoA (n-C16:0CoA) => Coenzyme A + H+ + Hexadecanoate (n-C16:0)  (cytosol)
   Genes: WP_018384377.1 or WP_078500525.1

75. Fatty-acid-CoA ligase (hexadecenoate transport via vectoral Co-A coupling) (FACOAL161t2pp)
   ATP [cytosol] + Coenzyme A [cytosol] + H+ [periplasm] + Hexadecenoate (n-C16:1) [periplasm] => AMP [cytosol] + H+ [cytosol] + Hexadecenoyl-CoA (n-C16:1CoA) [cytosol] + Diphosphate [cytosol]
   Genes: WP_018382617.1 or WP_018383217.1 or WP_018383813.1 or WP_018385353.1

76. Fatty-acid-CoA thioesterase (hexadecenoate) (FACOAE161)
   H2O + Hexadecenoyl-CoA (n-C16:1CoA) => Coenzyme A + H+ + Hexadecenoate (n-C16:1)  (cytosol)
   Genes: WP_018384377.1 or WP_078500525.1

77. Fatty-acid-CoA ligase (octadecanoate transport via vectoral Co-A coupling) (FACOAL180t2pp)
   ATP [cytosol] + Coenzyme A [cytosol] + H+ [periplasm] + Octadecanoate (n-C18:0) [periplasm] => AMP [cytosol] + H+ [cytosol] + Diphosphate [cytosol] + Stearoyl-CoA (n-C18:0CoA) [cytosol]
   Genes: WP_018382617.1 or WP_018383217.1 or WP_018383813.1 or WP_018385353.1

78. Fatty-acid-CoA thioesterase (octadecanoate) (FACOAE180), EC 3.1.2.2
   H2O + Stearoyl-CoA (n-C18:0CoA) => Coenzyme A + H+ + Octadecanoate (n-C18:0)  (cytosol)
   Genes: WP_018384377.1

79. Fatty-acid-CoA ligase (octadecenoate transport via vectoral Co-A coupling) (FACOAL181t2pp)
   ATP [cytosol] + Coenzyme A [cytosol] + H+ [periplasm] + Octadecenoate (n-C18:1) [periplasm] => AMP [cytosol] + H+ [cytosol] + Octadecenoyl-CoA (n-C18:1CoA) [cytosol] + Diphosphate [cytosol]
   Genes: WP_018382617.1 or WP_018383217.1 or WP_018383813.1 or WP_018385353.1

80. Fatty-acid-CoA thioesterase (octadecenoate) (FACOAE181)
   H2O + Octadecenoyl-CoA (n-C18:1CoA) => Coenzyme A + H+ + Octadecenoate (n-C18:1)  (cytosol)
   Genes: WP_018384377.1

81. Fatty-acid-CoA ligase (hexanoate transport via vectoral Co-A coupling) (FACOAL60t2pp)
   ATP [cytosol] + Coenzyme A [cytosol] + H+ [periplasm] + Hexanoate (n-C6:0) [periplasm] => AMP [cytosol] + H+ [cytosol] + Hexanoyl-CoA (n-C6:0CoA) [cytosol] + Diphosphate [cytosol]
   Genes: WP_018382617.1 or WP_018383217.1 or WP_018383813.1 or WP_018385353.1

82. Fatty-acid-CoA thioesterase (hexanoate) (FACOAE60)
   H2O + Hexanoyl-CoA (n-C6:0CoA) => Coenzyme A + H+ + Hexanoate (n-C6:0)  (cytosol)
   Genes: WP_018384377.1

83. Fatty-acid-CoA ligase (octanoate transport via vectoral Co-A coupling) (FACOAL80t2pp)
   ATP [cytosol] + Coenzyme A [cytosol] + H+ [periplasm] + Octanoate (n-C8:0) [periplasm] => AMP [cytosol] + H+ [cytosol] + Octanoyl-CoA (n-C8:0CoA) [cytosol] + Diphosphate [cytosol]
   Genes: WP_018382617.1 or WP_018383217.1 or WP_018383813.1 or WP_018385353.1

84. Fatty-acid-CoA thioesterase (octanoate) (FACOAE80)
   H2O + Octanoyl-CoA (n-C8:0CoA) => Coenzyme A + H+ + Octanoate (n-C8:0)  (cytosol)
   Genes: WP_018384377.1

85. Glucosamine-1-phosphate N-acetyltransferase (G1PACT), EC 2.3.1.157
   Acetyl-CoA + D-Glucosamine 1-phosphate => N-Acetyl-D-glucosamine 1-phosphate + Coenzyme A + H+  (cytosol)
   Genes: WP_040912113.1

86. UDP-N-acetylglucosamine diphosphorylase (UAGDP), EC 2.7.7.23
   N-Acetyl-D-glucosamine 1-phosphate + H+ + UTP => Diphosphate + UDP-N-acetyl-D-glucosamine  (cytosol)
   Genes: WP_040912113.1

87. UDP-N-acetylglucosamine 1-carboxyvinyltransferase (UAGCVT), EC 2.5.1.7
   Phosphoenolpyruvate + UDP-N-acetyl-D-glucosamine => Phosphate + UDP-N-acetyl-3-O-(1-carboxyvinyl)-D-glucosamine  (cytosol)
   Genes: WP_018383694.1 or WP_018385717.1

88. UDP-N-acetylenolpyruvoylglucosamine reductase (UAPGR), EC 1.3.1.98
   H+ + Nicotinamide adenine dinucleotide phosphate - reduced + UDP-N-acetyl-3-O-(1-carboxyvinyl)-D-glucosamine => Nicotinamide adenine dinucleotide phosphate + UDP-N-acetylmuramate  (cytosol)
   Genes: WP_018385558.1

89. UDP-N-acetylmuramoyl-L-alanine synthetase (UAMAS), EC 6.3.2.8
   L-Alanine + ATP + UDP-N-acetylmuramate => ADP + H+ + Phosphate + UDP-N-acetylmuramoyl-L-alanine  (cytosol)
   Genes: WP_018383159.1

90. UDP-N-acetylmuramoyl-L-alanyl-D-glutamate synthetase (UAMAGS), EC 6.3.2.9
   ATP + D-Glutamate + UDP-N-acetylmuramoyl-L-alanine => ADP + H+ + Phosphate + UDP-N-acetylmuramoyl-L-alanyl-D-glutamate  (cytosol)
   Genes: WP_086019912.1

91. UDP-N-acetylmuramoyl-L-alanyl-D-glutamyl-meso-2,6-diaminopimelate synthetase (UAAGDS), EC 6.3.2.13
   Meso-2,6-Diaminoheptanedioate + ATP + UDP-N-acetylmuramoyl-L-alanyl-D-glutamate => ADP + H+ + Phosphate + UDP-N-acetylmuramoyl-L-alanyl-D-gamma-glutamyl-meso-2,6-diaminopimelate  (cytosol)
   Genes: WP_018386823.1 or WP_078500083.1

92. UTP-glucose-1-phosphate uridylyltransferase (irreversible) (GALUi), EC 2.7.7.9
   D-Glucose 1-phosphate + H+ + UTP => Diphosphate + UDPglucose  (cytosol)
   Genes: WP_018384609.1

93. UDPglucose 6-dehydrogenase (UDPGD), EC 1.1.1.22
   H2O + 2 Nicotinamide adenine dinucleotide + UDPglucose => 3 H+ + 2 Nicotinamide adenine dinucleotide - reduced + UDP-D-glucuronate  (cytosol)
   Genes: WP_018385220.1 or WP_026220601.1

94. Glutamine-fructose-6-phosphate transaminase (GF6PTA), EC 2.6.1.16
   D-Fructose 6-phosphate + L-Glutamine => D-Glucosamine 6-phosphate + L-Glutamate  (cytosol)
   Genes: WP_018384318.1 or WP_018384666.1 or WP_026219919.1

95. Phosphoglucosamine mutase (PGAMT), EC 5.4.2.10
   D-Glucosamine 1-phosphate <=> D-Glucosamine 6-phosphate  (cytosol)

96. Glutamate racemase (GLUR), EC 5.1.1.3
   D-Glutamate <=> L-Glutamate  (cytosol)
   Genes: WP_018385364.1

97. Murein D,D-carboxypeptidase (murein5p3p) (periplasm) (MDDCP5ex), EC 3.4.16.4
   H2O + Two linked disacharide pentapeptide and tripeptide murein units (uncrosslinked, middle of chain) => D-Alanine + Two linked disacharide tetrapeptide and tripeptide murein units (uncrosslinked, middle of chain)  (extracellular space)
   Genes: WP_018381655.1

98. Myo-inositol 1-phosphatase (MI1PP), EC 3.1.3.25
   H2O + 1D-myo-Inositol 1-phosphate => Myo-Inositol + Phosphate  (cytosol)
   Genes: WP_018383743.1 or WP_078500131.1

99. Undecaprenyl-diphosphatase (UDCPDP)
   H2O + Undecaprenyl diphosphate => H+ + Phosphate + Undecaprenyl phosphate  (cytosol)
   Genes: WP_018385977.1 or WP_018386778.1

100. GDP-mannose phyrophosphatase (GDPMNP), EC 3.6.1.21
   GDP-D-mannose + H2O => GMP + 2 H+ + D-Mannose 1-phosphate  (cytosol)
   Genes: WP_018386454.1

101. Mannose-1-phosphate guanylyltransferase (GDP) (MAN1PT2), EC 2.7.7.22
   GDP + H+ + D-Mannose 1-phosphate => GDP-D-mannose + Phosphate  (cytosol)
   Genes: WP_018386378.1